EMBL GEMs Maribacter thermophilus HT7 2, a genome-scale metabolic model of Maribacter thermophilus HT7 2: subsystems with one or two reactions
The model file names no subsystems; reactions are grouped by the subsystem or pathway that their identifiers have in BiGG, VMH, KEGG or MetaCyc, so a group may be only a fragment of its pathway.

- 2-Oxoglutarate + H+ + Isochorismate → 2-Succinyl-6-hydroxy-2,4-cyclohexadiene-1-carboxylate + CO2 + Pyruvate in the cytosol. 2 succinyl 6 hydroxy 2 4 cyclohexadiene 1 carboxylate synthase (EC 2.2.1.9, 2.5.1.64, 4.1.1.71), encoded by WP_047245701.1.
Subsystem: Ubiquinone and other terpenoid-quinone biosynthesis

- Coenzyme A + 3-Oxoadipyl-CoA → Acetyl-CoA + Succinyl-CoA in the cytosol. 3-oxoadipyl-CoA thiolase (EC 2.3.1.174), no gene assigned.
Subsystem: Benzoate degradation

- 4-Aminobutanal + H2O + Nicotinamide adenine dinucleotide phosphate → 4-Aminobutanoate + 2 H+ + Nicotinamide adenine dinucleotide phosphate - reduced in the cytosol. 4-Aminobutyraldehyde:NAD+ oxidoreductase (EC 1.2.1.3), encoded by WP_047246102.1.
Subsystem: Urea cycle and metabolism of amino groups

- N-Acetyl-D-glucosamine 6-phosphate ⇌ N-Acetyl-D-glucosamine 1-phosphate in the cytosol. Phosphoacetylglucosamine mutase (EC 5.4.2.3), no gene assigned.
Subsystem: Aminosugars metabolism

- (S)-2-Acetolactate + H+ → CO2 + R Acetoin in the cytosol. Acetolactate decarboxylase (EC 4.1.1.5), no gene assigned.
Subsystem: Carbohydrate Metabolism

- 5-amino-1-(5-phospho-D-ribosyl)imidazole + CO2 ⇌ 5-amino-1-(5-phospho-D-ribosyl)imidazole-4-carboxylate + H+ in the cytosol. Phosphoribosylaminoimidazole carboxylase (EC 4.1.1.21), encoded by WP_047246302.1 and WP_047246303.1.
Subsystem: IMP Biosynthesis

- Nicotinamide adenine dinucleotide + Dihydrolipoamide → H+ + Nicotinamide adenine dinucleotide - reduced + Lipoamide in the cytosol. Pyruvate dehydrogenase (dihydrolipoamide dehydrogenase) reversible (EC 1.8.1.4), encoded by WP_047244792.1 or WP_047245597.1.
- 2-Oxoglutarate + H+ + Lipoamide ⇌ CO2 + S Succinyldihydrolipoamide in the cytosol. Oxoglutarate dehydrogenase (lipoamide) (EC 1.2.4.2), encoded by WP_047246413.1.
Subsystem: TCA cycle

- 2-Oxoglutarate + D-Alanine ⇌ D-Glutamate + Pyruvate in the cytosol. D-alanine transaminase (EC 2.6.1.21), encoded by WP_047245333.1.
Subsystem: Stickland Reaction

- Hydrogen peroxide + Methanol → Formaldehyde + 2 H2O in the cytosol. Peroxidase (multiple substrates) (EC 1.11.1.7), encoded by WP_047246767.1.
- Formaldehyde + H2O + Nicotinamide adenine dinucleotide → Formate + 2 H+ + Nicotinamide adenine dinucleotide - reduced in the cytosol. Aldehyde dehydrogenase  formaldehyde  NAD (EC 1.2.1.46), encoded by WP_047244902.1.
Subsystem: Redox Metabolism

- H2O + Nicotinamide adenine dinucleotide + Indole 3 acetaldehyde → 2 H+ + Nicotinamide adenine dinucleotide - reduced + Indole 3 acetate in the cytosol. Aldehyde dehydrogenase (indole-3-acetaldehyde, NAD) (EC 1.2.1.3), encoded by WP_047246246.1.
Subsystem: Tryptophan metabolism

- Chorismate + Ammonium → Anthranilate + H+ + H2O + Pyruvate in the cytosol. Anthranilate synthase 2 (EC 4.1.3.27), encoded by WP_047244689.1 and WP_047244690.1.
Subsystem: Phenylalanine, tyrosine and tryptophan biosynthesis

- Betaine aldehyde + H2O + Nicotinamide adenine dinucleotide → Glycine betaine + 2 H+ + Nicotinamide adenine dinucleotide - reduced in the cytosol. Betaine-aldehyde dehydrogenase (EC 1.2.1.8), encoded by WP_047244902.1 or WP_047246648.1.
- Glycine + H+ + Lipoylprotein → CO2 + S Aminomethyldihydrolipoylprotein in the cytosol. Glycine-cleavage complex (EC 1.4.4.2), no gene assigned.
Subsystem: Glycine, serine and threonine metabolism

- Betaine aldehyde + H2O + Nicotinamide adenine dinucleotide phosphate → Glycine betaine + 2 H+ + Nicotinamide adenine dinucleotide phosphate - reduced in the cytosol. Betaine-aldehyde dehydrogenase (EC 1.2.1.8), encoded by WP_047244902.1 or WP_047246648.1.
- H2O + Choline sulfate → Choline + H+ + Sulfate in the cytosol. CHOLINE-SULFATASE-RXN (EC 3.1.6.6), encoded by WP_047247724.1.
Subsystem: Alternate Carbon and Nitrogen source, Amines and Polyamines Metabolism

- Choline + Nicotinamide adenine dinucleotide → Betaine aldehyde + H+ + Nicotinamide adenine dinucleotide - reduced in the cytosol. Choline dehydrogenase (EC 1.1.1.1), no gene assigned.
- L-Alanine + Reduced glutathione → Cys-Gly + 5 L Glutamyl L alanine in the cytosol. G glutamyltransferase (EC 2.3.2.2), encoded by WP_047245206.1.
Subsystem: Other Amino Acid Metabolism

- ATP [cytosol] + H2O [cytosol] + Choline sulfate [periplasm] → ADP [cytosol] + H+ [cytosol] + Phosphate [cytosol] + Choline sulfate [cytosol]. Choline sulfate ABC transporter, no gene assigned.
Subsystem: Transport, ABC system

- 4 H+ [cytosol] + 0.5 O2 [cytosol] + Menaquinol 7 [cytosol] → H2O [cytosol] + 4 H+ [extracellular space] + Menaquinone 7 [cytosol]. Menauinol oxidase  72 protons, no gene assigned.
Subsystem: Membrane bioenergetics

- ATP + Deoxyadenosine → ADP + DAMP + H+ in the cytosol. Deoxyadenosine kinase (EC 2.7.1.76), encoded by WP_047247592.1.
- ATP + Deoxyguanosine → ADP + DGMP + H+ in the cytosol. Deoxyguanosine kinase (EC 2.7.1.113, 2.7.1.145, 2.7.1.74), encoded by WP_047246329.1.
Subsystem: Purine metabolism

- Dihydroneopterin → Glycolaldehyde + 2 Amino 4 hydroxy 6 hydroxymethyl 7 8 dihydropteridine in the cytosol. Dihydroneopterin aldolase, encoded by WP_047246329.1 or WP_047246874.1.
Subsystem: Folate biosynthesis

- (S)-Dihydroorotate + Menaquinone 6 ⇌ Orotate + Menaquinol 6 in the cytosol. DHORD3 (EC 1.3.3.1), no gene assigned.
Subsystem: UTP/CTP de novo Synthesis

- H+ + Nicotinamide adenine dinucleotide - reduced + 6,7-Dihydrobiopterin → Nicotinamide adenine dinucleotide + Tetrahydrobiopterin in the cytosol. 6,7-dihydropteridine reductase (EC 1.5.1.34), encoded by WP_047247790.1.
Subsystem: Tetrahydrobiopterin

- Farnesyl diphosphate + 7 Isopentenyl diphosphate → 7 Diphosphate + All trans Decaprenyl diphosphate in the cytosol. Decaprenyl synthase (EC 2.5.1.91), encoded by WP_084696409.1.
- Isopentenyl diphosphate + All trans Decaprenyl diphosphate → Diphosphate + Undecaprenyl diphosphate in the cytosol. Undecaprenyl-diphosphate synthase, encoded by WP_084696409.1.
Subsystem: Polyprenyl Metabolism

- 124 H2O + Celluose (n=500 repeating units, beta-1,4 glc) → 125 Cellulose (n=4 repeating units) in the extracellular space. Endoglucanase (beta-1,4 glc) (extracellular), encoded by WP_047246743.1.
Subsystem: Cellulose Metabolism

- Formate [cytosol] + 2 Ferricytochrome c6 [periplasm] → CO2 [cytosol] + H+ [cytosol] + 2 Ferrocytochrome c6 [periplasm]. Formate Dehydrogenase (ferrocytochrome c6) (periplasm), encoded by WP_047244976.1.
- Glyoxylate + H2O + Nicotinamide adenine dinucleotide → 2 H+ + Nicotinamide adenine dinucleotide - reduced + Oxalate in the cytosol. Glyoxylate oxidase, encoded by WP_047244902.1 or WP_047246102.1.
Subsystem: Glyoxylate and dicarboxylate metabolism

- 2 Fe3+ [extracellular space] + Ubiquinol [cytosol] → 2 Fe2+ [extracellular space] + 2 H+ [extracellular space] + Ubiquinone [cytosol]. Quinon:iron(III) oxidoreductase, no gene assigned.
Subsystem: Energy Metabolism

- 5,6,7,8-Tetrahydrofolate + S Aminomethyldihydrolipoylprotein → 5,10-Methylenetetrahydrofolate + Ammonium + Dihydrolipolprotein in the cytosol. Glycine cleavage complex (EC 2.1.2.10), encoded by WP_047244837.1 or (WP_047244837.1 and WP_047246368.1).
Subsystem: One carbon pool by folate

- 5 L Glutamyl L alanine → L-Alanine + 5-Oxoproline in the cytosol. GGLUCT2, no gene assigned.
Subsystem: Membrane Metabolism

- Hydroxymethylglutaryl CoA → Acetoacetate + Acetyl-CoA in the cytosol. Hydroxymethylglutaryl-CoA lyase (EC 4.1.3.4), encoded by WP_047246017.1.
Subsystem: Terpenoid backbone biosynthesis

- Acetyl-CoA + 20 H+ + 7 Malonyl-CoA + 14 Nicotinamide adenine dinucleotide phosphate - reduced → 7 CO2 + 8 Coenzyme A + 6 H2O + Hexadecanoate (n-C16:0) + 14 Nicotinamide adenine dinucleotide phosphate in the cytosol. B-ketoacyl synthetase (palmitate, n-C16:0) (EC 2.3.1.85), encoded by WP_047246662.1 and WP_047247025.1.
Subsystem: Fatty acid elongation

- D-Lactate + Menaquinone 6 → Pyruvate + Menaquinol 6 in the cytosol. LDH D1, encoded by WP_047245212.1.
Subsystem: Respiratory chain

- 14 H2O + Laminarin (n=30 repeat units, beta -1,3 glc) → 15 Laminaribiose in the extracellular space. Laminarinase (extracellular), encoded by WP_084696357.1.
Subsystem: Laminarine Metabolism

- H2O + Maltose → 2 D-Glucose in the cytosol. Alpha glucosidase (EC 3.2.1.20), encoded by WP_047247240.1.
- Maltose + Phosphate → D-Glucose + Beta D Glucose 1 phosphate in the cytosol. Maltose phosphorylase (EC 2.4.1.8), encoded by WP_047247239.1.
Subsystem: Starch and sucrose metabolism

- Coenzyme A + Nicotinamide adenine dinucleotide + Propanal ⇌ H+ + Nicotinamide adenine dinucleotide - reduced + Propanoyl-CoA in the cytosol. Methylmalonate-semialdehyde dehydrogenase (propanol) (EC 1.2.1.87), no gene assigned.
Subsystem: 1 2 Propanediol Catabolism

- H+ + Ammonia ⇌ Ammonium in the cytosol. Ammomnium proton dissociation, spontaneous (no gene).
Subsystem: Other

- ATP + H2O → ADP + H+ + Phosphate in the cytosol. Nucleoside-triphosphatase (ATP) (EC 3.6.4.9), encoded by WP_047245706.1 or WP_047247619.1 or WP_084696359.1.
- ATP + H2O → ADP + H+ + Phosphate in the cytosol. ATP maintenance requirement (EC 3.6.1.15, 3.6.1.3, 3.6.1.5), spontaneous (no gene).
Subsystem: Biomass and maintenance functions

- Nitrate + Reduced thioredoxin → H2O + Nitrite + Oxidized thioredoxin in the cytosol. NTRARz, encoded by WP_047245600.1.
Subsystem: Nitrite metabolism

- DTDP-L-rhamnose + Undecaprenyl diphospho N-acetyl-glucosamine → DTDP + H+ + Rhamanosyl-N-acetylglucosamyl-undecaprenyl diphosphate in the cytosol. Rhamnosyltransferase (LPS O16 antigen biosynthesis), encoded by WP_047245541.1.
Subsystem: Arabinogalactan biosynthesis

- ATP + 2 H2O + 5-Oxoproline → ADP + L-Glutamate + H+ + Phosphate in the cytosol. 5-Oxoproline amidohydrolase (ATP-hydrolysing) (ir) (EC 3.5.2.9), no gene assigned.
Subsystem: Glutathione metabolism

- H+ + Pyruvate + Lipoamide → CO2 + S-Acetyldihydrolipoamide in the cytosol. Pyruvate dehydrogenase (lipoamide) (EC 1.2.4.1), encoded by WP_047244792.1.
- Coenzyme A + S-Acetyldihydrolipoamide ⇌ Acetyl-CoA + Dihydrolipoamide in the cytosol. Pyruvate dehydrogenase (dihydrolipoamide) reversible (EC 2.3.1.12), no gene assigned.
Subsystem: Gluconeogenesis

- O2 + L-Phenylalanine + Tetrahydrobiopterin → H2O + L-Tyrosine + 6,7-Dihydrobiopterin in the cytosol. L-Phenylalanine,tetrahydrobiopterin:oxygen oxidoreductase (4-hydroxylating) Phenylalanine, tyrosine and tryptophan biosynthesis EC:1.14.16.1, encoded by WP_047248056.1.
Subsystem: Homogentisate Pathway

- ATP + Diphosphate → ADP + Inorganic triphosphate in the cytosol. Polyphosphate kinase, encoded by WP_047244817.1 or WP_047246035.1.
- ATP + Phosphate → ADP + Diphosphate in the cytosol. Polyphosphate kinase, encoded by WP_047244817.1 or WP_047246035.1.
Subsystem: Respiration

- O2 + Pyridoxine → Hydrogen peroxide + Pyridoxal in the cytosol. Pyridoxine oxidase (EC 1.4.3.5), encoded by WP_047244842.1 or WP_047247710.1.
Subsystem: Vitamin B6 metabolism

- 2 Hydrogen peroxide + Pyridoxamine → 2 H2O + Ammonium + 0.5 O2 + Pyridoxal in the cytosol. Pyridoxal oxidase (EC 1.4.3.5), encoded by WP_047247710.1.
Subsystem: Pyridoxine Metabolism

- ATP + H+ + Sulfate → Adenosine 5'-phosphosulfate + Diphosphate in the cytosol. Sulfate adenylyltransferase (EC 2.7.7.4), encoded by WP_047247604.1 and WP_047248064.1.
Subsystem: Nucleotides

- Nicotinamide adenine dinucleotide + D-Sorbitol → D-Fructose + H+ + Nicotinamide adenine dinucleotide - reduced in the cytosol. D sorbitol dehydrogenase  D fructose producing (EC 1.1.1.15), encoded by WP_047246851.1.
Subsystem: Fructose and mannose metabolism

- H+ [extracellular space] + D-Sorbitol [extracellular space] → H+ [cytosol] + D-Sorbitol [cytosol]. D sorbitol transport in via proton symport, no gene assigned.
Subsystem: Secondary transporters

- Pyruvate + L-Serine ⇌ L-Alanine + Hydroxypyruvate in the cytosol. Serine-pyruvate aminotransferase (EC 2.6.1.51), encoded by WP_047246664.1.
Subsystem: Alanine, aspartate and glutamate metabolism

- H+ + Nicotinamide adenine dinucleotide phosphate - reduced + Succinyl-CoA ⇌ Coenzyme A + Nicotinamide adenine dinucleotide phosphate + Succinic semialdehyde in the cytosol. Succinyl-coA reductase (NADPH) (EC 1.2.1.76), encoded by WP_047244902.1.
Subsystem: Oxidoreduction of electron transfer metabolites

- ATP [cytosol] + H2O [cytosol] + Succinate [extracellular space] → ADP [cytosol] + H+ [cytosol] + Phosphate [cytosol] + Succinate [cytosol]. Succinate transport via ABC system, encoded by WP_047247966.1.
Subsystem: SUCC transport

- 4 H+ + 3 Nicotinamide adenine dinucleotide phosphate - reduced + Sulfite → 3 H2O + Hydrogen sulfide + 3 Nicotinamide adenine dinucleotide phosphate in the cytosol. Sulfite reductase  NADPH2 (EC 1.8.1.2), encoded by WP_052958658.1.
Subsystem: Phosphate and sulfur

- Hydrogen peroxide + Reduced thioredoxin → 2 H2O + Oxidized thioredoxin in the cytosol. Hydrogen peroxide reductase (thioredoxin) (EC 1.11.1.16), encoded by WP_047245656.1 and WP_047246489.1.
Subsystem: Cofactor and Prosthetic Group Metabolism

- H2O + Xylan (12 backbone units, 3 glcur side chain) → Xylan (4 backbone units, 1 glcur side chain) + Xylan (8 backbone units, 2 glcur side chain) in the extracellular space. Xylanase (endo-acting) (extracellular), encoded by WP_047244881.1.
- H2O + Xylan (8 backbone units, 2 glcur side chain) → 2 Xylan (4 backbone units, 1 glcur side chain) in the extracellular space. Xylanase (endo-acting) (extracellular), encoded by WP_047244881.1.
Subsystem: Xylan Metabolism